Organism: Micrococcus terreus. Proteins placed by automatic annotation (unreviewed entries).

Sub-pathway: heme O from protoheme
Step 1 of 1: heme o synthase (EC 2.5.1.141). Genes: ctaB (SAMN04487966_105123, A0A1I7MLZ0)
  heme b + (2E,6E)-farnesyl diphosphate + H2O = Fe(II)-heme o + diphosphate [RHEA:28070]

Pathway: heme O biosynthesis (porphyrin-containing compound metabolism) in Micrococcus terreus.
